formaldehyde oxidation VII (THF pathway)

Organism: Zea mays CML247
Source: MaizeGDB_E2P2_CML247 E2P2 pathway table (computationally predicted pathway/genome database)

Identifier: PWY-7909
Pathway class: Formaldehyde Oxidation
Linked pathways: formate -> formate assimilation into 5,10-methylenetetrahydrofolate -> formate oxidation to CO2
Evidence in the reference record: computational

Reactions in order:
1. formaldehyde + a tetrahydrofolate => a 5,10-methylenetetrahydrofolate + H2O (EC 2.1.2; RXN-2881; spontaneous)
2. a 5,10-methylenetetrahydrofolate + NADP+ <=> a 5,10-methenyltetrahydrofolate + NADPH (EC 1.5.1.5; METHYLENETHFDEHYDROG-NADP-RXN)
   enzyme: methylenetetrahydrofolate dehydrogenase (NADP(+)), encoded by Zm00023ab101190, Zm00023ab214310, Zm00023ab365220
3. a 5,10-methenyltetrahydrofolate + H2O <=> an N10-formyltetrahydrofolate + H+ (EC 3.5.4.9; METHENYLTHFCYCLOHYDRO-RXN)
   enzyme: methenyltetrahydrofolate cyclohydrolase, encoded by Zm00023ab101190, Zm00023ab214310, Zm00023ab365220
4. an N10-formyltetrahydrofolate + H2O => a tetrahydrofolate + formate + H+ (EC 3.5.1.10; FORMYLTHFDEFORMYL-RXN)
   no enzyme is linked to this step in the database

Genes (3): Zm00023ab101190, Zm00023ab214310, Zm00023ab365220
